# Biosynthesis of unsaturated fatty acids - Ferrimonas balearica
KEGG pathway fbl01040
Organism: Ferrimonas balearica (Prokaryotes > Bacteria > other Gammaproteobacteria > Ferrimonas)
Derived from the reference map by orthology, which does not show that the pathway is active here.
Class: Metabolism > Lipid metabolism

[Reactions]
  Palmitoyl-CoA => Hexadecanoic acid. Palmitoyl-CoA + H2O <=> CoA + Hexadecanoic acid (R01274, EC 3.1.2.2, 3.1.2.20, 3.1.2.-). Catalysed by acyl-CoA thioesterase I: Fbal_2570, Fbal_2958; acyl-CoA thioesterase II: Fbal_1001; acyl-CoA thioesterase: Fbal_2934.
  Stearoyl-CoA => Oleoyl-CoA. Stearoyl-CoA + 2 Ferrocytochrome b5 + Oxygen + 2 H+ <=> Oleoyl-CoA + 2 Ferricytochrome b5 + 2 H2O (R02222, EC 1.14.19.1). Catalysed by stearoyl-CoA desaturase (Delta-9 desaturase): Fbal_0232.
  Palmitoyl-CoA => Palmitoleoyl-CoA. Palmitoyl-CoA + 2 Ferrocytochrome b5 + Oxygen + 2 H+ <=> Palmitoleoyl-CoA + 2 Ferricytochrome b5 + 2 H2O (R12173, EC 1.14.19.1). Catalysed by stearoyl-CoA desaturase (Delta-9 desaturase): Fbal_0232.
